IMP biosynthesis via salvage pathway in Bifidobacterium choloepi

Class: Purine metabolism. Proteins placed by automatic annotation (unreviewed entries).

Sub-pathway: IMP from hypoxanthine
Step 1 of 1: hypoxanthine phosphoribosyltransferase (EC 2.4.2.8). Genes: hpt (F6S87_02685, A0A6I5MZ37)
  IMP + diphosphate = hypoxanthine + 5-phospho-alpha-D-ribose 1-diphosphate [RHEA:17973]
  GMP + diphosphate = guanine + 5-phospho-alpha-D-ribose 1-diphosphate [RHEA:25424]
